DNA strand Elongation

Organism: Eucalyptus grandis
Source: Plant Reactome R-EGR-9675823; GO: DNA strand elongation involved in DNA replication (GO:0006271)

Inferred computationally, by protein orthology, from the curated rice pathway; names of forms and residue numbers follow that pathway's proteins.

Parent pathway: Synthesis of DNA
Child pathways:
- Lagging strand synthesis
- Leading strand synthesis

Members (sub-pathways included) (15): EUGRSUZ_A02136, EUGRSUZ_F01317, LOC104415662, LOC104418096, LOC104421373, LOC104422418, LOC104425494, LOC104425632, LOC104433642, LOC104441792, LOC104443285, LOC104448554, LOC104450918, LOC104450925, LOC104457116